Dimethylallyl diphosphate biosynthesis in Pararhodospirillum photometricum DSM 122

Class: Isoprenoid biosynthesis. Proteins placed by automatic annotation (unreviewed entries).

Sub-pathway: dimethylallyl diphosphate from (2E)-4-hydroxy-3-methylbutenyl diphosphate
Step 1 of 1: 4-hydroxy-3-methylbut-2-enyl diphosphate reductase (EC 1.17.7.4). Genes: ispH (RSPPHO_01950, H6SKR1)
  dimethylallyl diphosphate + 2 oxidized [2Fe-2S]-[ferredoxin] + H2O = (2E)-4-hydroxy-3-methylbut-2-enyl diphosphate + 2 reduced [2Fe-2S]-[ferredoxin] + 2 H(+) [RHEA:24825]
  isopentenyl diphosphate + 2 oxidized [2Fe-2S]-[ferredoxin] + H2O = (2E)-4-hydroxy-3-methylbut-2-enyl diphosphate + 2 reduced [2Fe-2S]-[ferredoxin] + 2 H(+) [RHEA:24488]
